Serine biosynthesis in Mangrovimonas YM274

Genome GCF_030908385.1 (Bacteroidota); 4 of 4 orthologous groups present.

- SerA, Phosphoglycerate dehydrogenase (COG0111; EC 1.1.1.95): RBH95_RS08790 (WP_307899212.1, 317 aa), RBH95_RS16345 (WP_307900631.1, 311 aa)
- SerC, Phosphoserine aminotransferase (COG1932; EC 2.6.1.52): RBH95_RS08795 (WP_307899213.1, 353 aa)
- SerB, Phosphoserine phosphatase (COG0560; EC 3.1.3.3): RBH95_RS09515 (WP_307899356.1, 407 aa), RBH95_RS14430 (WP_307900272.1, 341 aa)
- GlyA, Glycine/serine hydroxymethyltransferase (COG0112; EC 2.1.2.1): RBH95_RS10515 (WP_307899551.1, 423 aa)
